Lipids in Nocardioides halotolerans DSM 19273
Subsystem of EMBL GEMs Nocardioides halotolerans DSM 19273, a genome-scale metabolic model of Nocardioides halotolerans DSM 19273. It holds 5 reactions and 4 genes.
The model file names no subsystems; reactions are grouped by the subsystem or pathway that their identifiers have in BiGG, VMH, KEGG or MetaCyc, so a group may be only a fragment of its pathway.

1. Acetyl CoA C acyltransferase  decanoyl CoA, EC 2.3.1.16
   Acetyl-CoA + Decanoyl CoA <-> 3-Oxododecanoyl-CoA + CoA  (cytosol)
   Genes: WP_028652536.1

2. Acetyl CoA C acyltransferase  dodecanoyl CoA
   Acetyl-CoA + Dodecanoyl CoA n C120CoA <-> 3-Oxotetradecanoyl-CoA + CoA  (cytosol)
   Genes: WP_028652536.1

3. Acyl CoA dehydrogenase  2 methylbutnoyl CoA, EC 1.3.99.2
   O2 + 2 2-Methylbutanoyl-CoA -> 2 H2O + 2 Trans-2-Methylbut-2-enoyl-CoA  (cytosol)
   Genes: WP_028653045.1 or WP_028653294.1

4. Acyl CoA dehydrogenase  decanoyl CoA, EC 1.1.1, 1.3.99.3
   NAD+ + Decanoyl CoA <-> Trans-Dec-2-enoyl-CoA + H+ + NADH  (cytosol)
   Genes: WP_028650183.1

5. Acyl CoA dehydrogenase  dodecanoyl CoA
   NAD+ + Dodecanoyl CoA n C120CoA <-> H+ + NADH + Trans Dodec 2 enoyl CoA  (cytosol)
   Genes: WP_028650183.1

Genes: WP_028652536.1, WP_028653045.1, WP_028653294.1, WP_028650183.1